Organism: Lonicera japonica
Source: MapMan bin assignment (PLAZA 5.0)

Genes assigned to this bin (10):
Lj2C527T2, Lj3C808G8, Lj3C808T7, Lj4C267T4, Lj4P269T15, Lj7C716T10, Lj9A133T12, Lj9C690G4, Lj9C735G8, Lju188C5T2

MapMan bin: Secondary metabolism > terpenoids > methylerythritol phosphate (MEP) pathway > 1-deoxy-D-xylulose 5-phosphate synthase (DXS)
Identifier: 9.1.2.2
Parent bin: Secondary metabolism > terpenoids > methylerythritol phosphate (MEP) pathway
